Lipopolysaccharide biosynthesis in Sporomusa malonica

Class: Bacterial outer membrane biogenesis. Proteins placed by automatic annotation (unreviewed entries).

Member: 3-deoxy-8-phosphooctulonate synthase (EC 2.5.1.55). Genes: kdsA (SAMN04488500_102123, A0A1W1YRF2)
  D-arabinose 5-phosphate + phosphoenolpyruvate + H2O = 3-deoxy-alpha-D-manno-2-octulosonate-8-phosphate + phosphate [RHEA:14053]
